Organism: Clostridium luticellarii. Proteins placed by automatic annotation (unreviewed entries).

Sub-pathway: protein N(6)-(lipoyl)lysine from lipoate
Step 1 of 2: lipoate--protein ligase (EC 6.3.1.20). Genes: lplJ (CLLU_29630, A0A2T0BDT4)
  L-lysyl-[lipoyl-carrier protein] + (R)-lipoate + ATP = N(6)-[(R)-lipoyl]-L-lysyl-[lipoyl-carrier protein] + AMP + diphosphate + H(+) [RHEA:49288]

Pathway: protein lipoylation via exogenous pathway (protein modification) in Clostridium luticellarii.
